Pathway: Sphingolipid metabolism - Treponema phagedenis
KEGG pathway tphg00600
Organism: Treponema phagedenis (Prokaryotes > Bacteria > Spirochaetota > Treponema)
Genes are placed on KEGG's reference pathway by orthology. The organism may not use every step.
Class: Metabolism > Lipid metabolism

Reactions
* Digalactosylceramide => Galactosylceramide. Digalactosylceramide + H2O <=> Galactosylceramide + D-Galactose (R04019, EC 3.2.1.22). Catalysed by alpha-galactosidase: FUT81_14755.
* Lactosylceramide => Glucosylceramide. Lactosylceramide + H2O <=> Glucosylceramide + D-Galactose (R03355, EC 3.2.1.23). Catalysed by beta-galactosidase: FUT81_14560.
* Gangliotriaosylceramide-II3 sulfate => Lactosylceramide sulfate. Gangliotriaosylceramide-II3 sulfate + H2O <=> Lactosylceramide sulfate + N-Acetyl-D-galactosamine (R12963, EC 3.2.1.52). Catalysed by hexosaminidase: FUT81_05955, FUT81_09110.
* GM4 => Galactosylceramide. Galactosylceramide + N-Acetylneuraminate <=> GM4 + H2O (R04018, EC 3.2.1.18). Catalysed by sialidase-1: FUT81_12310.
* Globoside => alpha-D-Galactosyl-(1->4)-beta-D-galactosyl-(1->4)-beta-D-glucosyl-(1<->1)-ceramide. alpha-D-Galactosyl-(1->4)-beta-D-galactosyl-(1->4)-beta-D-glucosyl-(1<->1)-ceramide + N-Acetyl-D-galactosamine <=> Globoside + H2O (R04184, EC 3.2.1.52). Catalysed by hexosaminidase: FUT81_05955, FUT81_09110.
* alpha-D-Galactosyl-(1->4)-beta-D-galactosyl-(1->4)-beta-D-glucosyl-(1<->1)-ceramide => Lactosylceramide. alpha-D-Galactosyl-(1->4)-beta-D-galactosyl-(1->4)-beta-D-glucosyl-(1<->1)-ceramide + H2O <=> D-Galactose + Lactosylceramide (R03618, EC 3.2.1.22). Catalysed by alpha-galactosidase: FUT81_14755.
* N-Acetyl-D-galactosaminyl-(N-acetylneuraminyl)-D-galactosyl-D-glucosylceramide => GM3. N-Acetyl-D-galactosaminyl-(N-acetylneuraminyl)-D-galactosyl-D-glucosylceramide + H2O <=> GM3 + N-Acetyl-D-galactosamine (R04586, EC 3.2.1.52). Catalysed by hexosaminidase: FUT81_05955, FUT81_09110.
* GM3 => Lactosylceramide. Lactosylceramide + N-Acetylneuraminate <=> GM3 + H2O (R03491, EC 3.2.1.18). Catalysed by sialidase-1: FUT81_12310.
* GA2 => Lactosylceramide. GA2 + H2O <=> Lactosylceramide + N-Acetyl-D-galactosamine (R03492, EC 3.2.1.52). Catalysed by hexosaminidase: FUT81_05955, FUT81_09110.
